Organism: Limnobaculum zhutongyuii. Proteins placed by automatic annotation (unreviewed entries).

Sub-pathway: D-fructose 6-phosphate from N-acetylneuraminate
Step 5 of 5: glucosamine-6-phosphate deaminase (EC 3.5.99.6). Genes: nagB (EKN56_10815, A0A411WKU7)
  alpha-D-glucosamine 6-phosphate + H2O = beta-D-fructose 6-phosphate + NH4(+) [RHEA:12172]

Pathway: N-acetylneuraminate degradation (amino-sugar metabolism) in Limnobaculum zhutongyuii.
